Organism: Pseudaminobacter soli (ex Li et al. 2025). Proteins placed by automatic annotation (unreviewed entries).

Member: glycerol-3-phosphate dehydrogenase [NAD(P)(+)] (EC 1.1.1.94); glycerol-3-phosphate dehydrogenase (NAD(+)) (EC 1.1.1.8). Genes: gpsA (C7I85_06705, A0A2P7SI49)
  sn-glycerol 3-phosphate + NAD(+) = dihydroxyacetone phosphate + NADH + H(+) [RHEA:11092]
  sn-glycerol 3-phosphate + NADP(+) = dihydroxyacetone phosphate + NADPH + H(+) [RHEA:11096]

Pathway: glycerophospholipid metabolism (membrane lipid metabolism) in Pseudaminobacter soli (ex Li et al. 2025).
